# gene00393-v1.0-hybrid targets

Organism: Fragaria vesca
Source: PlantRegMap
Method: promoter motif matches that lie in conserved elements or pass the FunTFBS conservation filter

Targets with a functional binding site (FunTFBS) (76):
gene15630-v1.0-hybrid, gene19014-v1.0-hybrid, gene06288-v1.0-hybrid, gene02322-v1.0-hybrid, gene05829-v1.0-hybrid, gene09022-v1.0-hybrid, gene31462-v1.0-hybrid, gene09524-v1.0-hybrid, gene24657-v1.0-hybrid, gene26178-v1.0-hybrid, gene09419-v1.0-hybrid, gene18388-v1.0-hybrid, gene13240-v1.0-hybrid, gene08764-v1.0-hybrid, gene22229-v1.0-hybrid, gene07885-v1.0-hybrid, gene29595-v1.0-hybrid, gene15428-v1.0-hybrid, gene23733-v1.0-hybrid, gene29716-v1.0-hybrid, gene03954-v1.0-hybrid, gene12454-v1.0-hybrid, gene09023-v1.0-hybrid, gene27623-v1.0-hybrid, gene19811-v1.0-hybrid,
gene22510-v1.0-hybrid, gene18085-v1.0-hybrid, gene10588-v1.0-hybrid, gene12538-v1.0-hybrid, gene18610-v1.0-hybrid, gene04441-v1.0-hybrid, gene13038-v1.0-hybrid, gene26048-v1.0-hybrid, gene23261-v1.0-hybrid, gene13241-v1.0-hybrid, gene32167-v1.0-hybrid, gene03362-v1.0-hybrid, gene11256-v1.0-hybrid, gene14819-v1.0-hybrid, gene05137-v1.0-hybrid, gene25110-v1.0-hybrid, gene23907-v1.0-hybrid, gene15626-v1.0-hybrid, gene22228-v1.0-hybrid, gene28009-v1.0-hybrid, gene26271-v1.0-hybrid, gene30404-v1.0-hybrid, gene08492-v1.0-hybrid, gene16428-v1.0-hybrid, gene09103-v1.0-hybrid,
gene27624-v1.0-hybrid, gene28916-v1.0-hybrid, gene22159-v1.0-hybrid, gene15153-v1.0-hybrid, gene18207-v1.0-hybrid, gene23085-v1.0-hybrid, gene00744-v1.0-hybrid, gene15490-v1.0-hybrid, gene26203-v1.0-hybrid, gene09486-v1.0-hybrid, gene02502-v1.0-hybrid, gene16800-v1.0-hybrid, gene17443-v1.0-hybrid, gene22024-v1.0-hybrid, gene00191-v1.0-hybrid, gene11226-v1.0-hybrid, gene02535-v1.0-hybrid, gene08194-v1.0-hybrid, gene28560-v1.0-hybrid, gene17933-v1.0-hybrid, gene06788-v1.0-hybrid, gene12464-v1.0-hybrid, gene22805-v1.0-hybrid, gene28917-v1.0-hybrid, gene10470-v1.0-hybrid,
gene30392-v1.0-hybrid

Targets with a motif in a conserved element (168):
gene00650-v1.0-hybrid, gene00660-v1.0-hybrid, gene01282-v1.0-hybrid, gene01283-v1.0-hybrid, gene01361-v1.0-hybrid, gene01470-v1.0-hybrid, gene01577-v1.0-hybrid, gene01600-v1.0-hybrid, gene01904-v1.0-hybrid, gene01959-v1.0-hybrid, gene02076-v1.0-hybrid, gene02140-v1.0-hybrid, gene02212-v1.0-hybrid, gene02213-v1.0-hybrid, gene02245-v1.0-hybrid, gene02252-v1.0-hybrid, gene02258-v1.0-hybrid, gene03380-v1.0-hybrid, gene03626-v1.0-hybrid, gene03878-v1.0-hybrid, gene04890-v1.0-hybrid, gene05183-v1.0-hybrid, gene05323-v1.0-hybrid, gene05400-v1.0-hybrid, gene05401-v1.0-hybrid,
gene05407-v1.0-hybrid, gene05649-v1.0-hybrid, gene05787-v1.0-hybrid, gene05978-v1.0-hybrid, gene06029-v1.0-hybrid, gene06063-v1.0-hybrid, gene06581-v1.0-hybrid, gene06772-v1.0-hybrid, gene06776-v1.0-hybrid, gene07349-v1.0-hybrid, gene07558-v1.0-hybrid, gene07891-v1.0-hybrid, gene07930-v1.0-hybrid, gene07931-v1.0-hybrid, gene07997-v1.0-hybrid, gene08293-v1.0-hybrid, gene08726-v1.0-hybrid, gene09508-v1.0-hybrid, gene09605-v1.0-hybrid, gene09648-v1.0-hybrid, gene09731-v1.0-hybrid, gene09732-v1.0-hybrid, gene09854-v1.0-hybrid, gene09980-v1.0-hybrid, gene10174-v1.0-hybrid,
gene10576-v1.0-hybrid, gene10577-v1.0-hybrid, gene10696-v1.0-hybrid, gene10697-v1.0-hybrid, gene11029-v1.0-hybrid, gene11106-v1.0-hybrid, gene11157-v1.0-hybrid, gene11158-v1.0-hybrid, gene11363-v1.0-hybrid, gene11521-v1.0-hybrid, gene11669-v1.0-hybrid, gene11869-v1.0-hybrid, gene11912-v1.0-hybrid, gene12143-v1.0-hybrid, gene12352-v1.0-hybrid, gene12822-v1.0-hybrid, gene12823-v1.0-hybrid, gene12838-v1.0-hybrid, gene13394-v1.0-hybrid, gene13475-v1.0-hybrid, gene13556-v1.0-hybrid, gene13565-v1.0-hybrid, gene13581-v1.0-hybrid, gene14022-v1.0-hybrid, gene14162-v1.0-hybrid,
gene14239-v1.0-hybrid, gene14240-v1.0-hybrid, gene14275-v1.0-hybrid, gene14780-v1.0-hybrid, gene14781-v1.0-hybrid, gene14999-v1.0-hybrid, gene15093-v1.0-hybrid, gene15204-v1.0-hybrid, gene15205-v1.0-hybrid, gene15423-v1.0-hybrid, gene15471-v1.0-hybrid, gene15484-v1.0-hybrid, gene15548-v1.0-hybrid, gene15952-v1.0-hybrid, gene17845-v1.0-hybrid, gene18124-v1.0-hybrid, gene18189-v1.0-hybrid, gene18299-v1.0-hybrid, gene18492-v1.0-hybrid, gene19157-v1.0-hybrid, gene19158-v1.0-hybrid, gene19490-v1.0-hybrid, gene19625-v1.0-hybrid, gene19975-v1.0-hybrid, gene20118-v1.0-hybrid,
gene20410-v1.0-hybrid, gene20427-v1.0-hybrid, gene20757-v1.0-hybrid, gene20798-v1.0-hybrid, gene20902-v1.0-hybrid, gene20903-v1.0-hybrid, gene20990-v1.0-hybrid, gene21048-v1.0-hybrid, gene21155-v1.0-hybrid, gene21270-v1.0-hybrid, gene21282-v1.0-hybrid, gene21375-v1.0-hybrid, gene21544-v1.0-hybrid, gene21545-v1.0-hybrid, gene21749-v1.0-hybrid, gene22275-v1.0-hybrid, gene22501-v1.0-hybrid, gene22521-v1.0-hybrid, gene22566-v1.0-hybrid, gene22661-v1.0-hybrid, gene22662-v1.0-hybrid, gene22993-v1.0-hybrid, gene23323-v1.0-hybrid, gene23324-v1.0-hybrid, gene23456-v1.0-hybrid,
gene24680-v1.0-hybrid, gene25633-v1.0-hybrid, gene25997-v1.0-hybrid, gene25998-v1.0-hybrid, gene26198-v1.0-hybrid, gene26274-v1.0-hybrid, gene26308-v1.0-hybrid, gene26388-v1.0-hybrid, gene26770-v1.0-hybrid, gene27412-v1.0-hybrid, gene27513-v1.0-hybrid, gene28151-v1.0-hybrid, gene28193-v1.0-hybrid, gene28253-v1.0-hybrid, gene28309-v1.0-hybrid, gene28315-v1.0-hybrid, gene28316-v1.0-hybrid, gene28622-v1.0-hybrid, gene28781-v1.0-hybrid, gene29588-v1.0-hybrid, gene29776-v1.0-hybrid, gene29887-v1.0-hybrid, gene30204-v1.0-hybrid, gene30211-v1.0-hybrid, gene30252-v1.0-hybrid,
gene30303-v1.0-hybrid, gene30304-v1.0-hybrid, gene30305-v1.0-hybrid, gene30389-v1.0-hybrid, gene30520-v1.0-hybrid, gene30747-v1.0-hybrid, gene31013-v1.0-hybrid, gene31212-v1.0-hybrid, gene31570-v1.0-hybrid, gene31571-v1.0-hybrid, gene32119-v1.0-hybrid, gene32287-v1.0-hybrid, gene32307-v1.0-hybrid, gene32500-v1.0-hybrid, gene32547-v1.0-hybrid, gene32657-v1.0-hybrid, gene34068-v1.0-hybrid, gene34160-v1.0-hybrid
